Pathway: Biosynthesis of siderophore group nonribosomal peptides - Mycolicibacterium sp. HK-90
KEGG pathway myh01053
Organism: Mycolicibacterium sp. HK-90 (Prokaryotes > Bacteria > Actinomycetota > Mycolicibacterium)
Genes are placed on KEGG's reference pathway by orthology. The organism may not use every step.
Class: Metabolism > Metabolism of terpenoids and polyketides

Reactions:
  Chorismate <=> Isochorismate (R01717, EC 5.4.4.2). Catalysed by isochorismate synthase: QU592_09310.
  2,3-Dihydroxybenzoate => Enterochelin. 6 ATP + 3 2,3-Dihydroxybenzoate + 3 L-Serine <=> Enterochelin + 6 AMP + 6 Diphosphate (R07644, EC 6.3.2.14). Catalysed by enterobactin synthetase component D / holo-[acyl-carrier protein] synthase: QU592_12330.
  Isochorismate => Salicylate. Isochorismate <=> Salicylate + Pyruvate (R06602, EC 4.2.99.21). Catalysed by salicylate synthetase: QU592_20000.

Other genes on the map:
  /: holo-[acyl-carrier protein] synthase [EC:6.3.2.14 2.7.8.7]
  QU592_19990: AMP-binding protein [K04787; EC 6.3.2.-]
  QU592_19985: amino acid adenylation domain-containing protein [K04788]
  QU592_19960: amino acid adenylation domain-containing protein [K04789]
  QU592_19970: polyketide synthase [K04790]
  mbtD (QU592_19965): (GenBank) mycobactin polyketide synthase MbtD [K04791]
  QU592_19955: amino acid adenylation domain-containing protein [K04792]
  mbtG (QU592_19950): (GenBank) NADPH-dependent L-lysine N(6)-monooxygenase MbtG [K04793]
